A KEGG organism pathway
Organism: Bos indicus (zebu cattle) (Eukaryotes > Animals > Mammals > Artiodactyla)
Projected from a reference pathway through KEGG orthologs, so not all of it need apply to this organism.

Reactions:
* Phosphatidylcholine => Linoleate. Phosphatidylcholine + H2O <=> 1-Acyl-sn-glycero-3-phosphocholine + Linoleate (R07064, EC 3.1.1.4). Catalysed by secretory phospholipase A2: PLA2G12B (109553906), PLA2G12A (109560256), PLA2G1B (109571006), PLA2G3 (109571554), PLA2G2C (109574345), 109574360, 109574371, 109574385, PLA2G2F (109577162), PLA2G5 (109577170), 109577179, 109577185, PLA2G2E (109577193), PLA2G10 (109578520); phospholipase B1, membrane-associated: PLB1 (109565587); cytosolic phospholipase A2: PLA2G4B (109564977), PLA2G4E (109564980), PLA2G4D (109564981), PLA2G4F (109564982), PLA2G4A (109570696); calcium-independent phospholipase A2: PLA2G6 (109559808); HRAS-like suppressor 3: 109554185, 109554337, 109554705.
* Linoleate => (9Z,11E)-(13S)-13-Hydroperoxyoctadeca-9,11-dienoic acid. Linoleate + Oxygen <=> (9Z,11E)-(13S)-13-Hydroperoxyoctadeca-9,11-dienoic acid (R03626, EC 1.13.11.33). Catalysed by arachidonate 15-lipoxygenase: 109574003.
* Linoleate => 9(10)-EpOME. Linoleate + Oxygen + NADPH + H+ <=> 9(10)-EpOME + NADP+ + H2O (R07055, EC 1.14.14.1, 1.14.14.-). Catalysed by cytochrome P450 family 1 subfamily A2: CYP1A2 (109575670); cytochrome P450 family 2 subfamily C: 109553136, 109553148, 109553149, 109553151, 109553186, 109579059; cytochrome P450 family 2 subfamily E1: CYP2E1 (109553162); cytochrome P450 family 2 subfamily J: 109556228, 109556861.
* Linoleate => 12(13)-EpOME. Linoleate + Oxygen + NADPH + H+ <=> 12(13)-EpOME + NADP+ + H2O (R07056, EC 1.14.14.1, 1.14.14.-). Catalysed by cytochrome P450 family 1 subfamily A2: CYP1A2; cytochrome P450 family 2 subfamily C: 109553136, 109553148, 109553149, 109553151, 109553186, 109579059; cytochrome P450 family 2 subfamily E1: CYP2E1; cytochrome P450 family 2 subfamily J: 109556228, 109556861.

The pathway described above: Linoleic acid metabolism - Bos indicus (zebu cattle)
KEGG pathway biu00591
Class: Metabolism > Lipid metabolism
